# Fatty acid degradation - Methanoplanus endosymbiosus
KEGG pathway mend00071
Organism: Methanoplanus endosymbiosus (Prokaryotes > Archaea > Methanobacteriota > Methanoplanus)
The steps and any description are KEGG's general ones. This genome's genes are matched to them by orthology.
Class: Metabolism > Lipid metabolism

Reactions
- 3-Oxohexanoyl-CoA <=> Butanoyl-CoA + Acetyl-CoA. Acetyl-CoA + Butanoyl-CoA <=> CoA + 3-Oxohexanoyl-CoA (R01177, EC 2.3.1.9). Catalysed by acetyl-CoA C-acetyltransferase: L6E24_05775.
- Acetoacetyl-CoA <=> Acetyl-CoA. 2 Acetyl-CoA <=> CoA + Acetoacetyl-CoA (R00238, EC 2.3.1.9). Catalysed by acetyl-CoA C-acetyltransferase: L6E24_05775.
